EMBL GEMs Maribacter thermophilus HT7 2: Transport
Organism: Maribacter thermophilus HT7 2
49 reactions and 26 genes.
The model file names no subsystems; reactions are grouped by the subsystem or pathway that their identifiers have in BiGG, VMH, KEGG or MetaCyc, so a group may be only a fragment of its pathway.

1. 2 Phosphoglycolate transport inout via proton symport (2PGLYCt6)
   H+ [extracellular space] + 2-Phosphoglycolate [extracellular space] <-> 2-Phosphoglycolate [cytosol] + H+ [cytosol]

2. L arabinitol transport via passive diffusion (ABTt_1)
   L Arabinitol [extracellular space] <-> L Arabinitol [cytosol]

3. Adenosine transport in via proton symport (ADNt2)
   Adenosine [extracellular space] + H+ [extracellular space] -> Adenosine [cytosol] + H+ [cytosol]
   Genes: WP_047247582.1

4. L-arabinose transport via proton symport (ARBt2r)
   L-Arabinose [extracellular space] + H+ [extracellular space] <-> L-Arabinose [cytosol] + H+ [cytosol]
   Genes: WP_047247013.1

5. L aspartate reversible transport via proton symport (ASPt2r)
   L-Aspartate [extracellular space] + H+ [extracellular space] <-> L-Aspartate [cytosol] + H+ [cytosol]
   Genes: WP_047245215.1

6. Cadmium transport out via ABC system (CD2abc1), EC 3.6.3.46
   ATP [cytosol] + Cadmium [cytosol] + H2O [cytosol] -> ADP [cytosol] + H+ [cytosol] + Phosphate [cytosol] + Cadmium [extracellular space]
   Genes: WP_047245241.1

7. Cadminum transport out via antiport (CD2t4)
   Cadmium [cytosol] + H+ [extracellular space] + Potassium [extracellular space] -> H+ [cytosol] + Potassium [cytosol] + Cadmium [extracellular space]
   Genes: WP_047246895.1

8. Citrate transport in via Ni complex (CITt12)
   Citrate [extracellular space] + H+ [extracellular space] + Nickel [extracellular space] -> Citrate [cytosol] + H+ [cytosol] + Nickel [cytosol]

9. Cobalt (Co+2) transport via diffusion (extracellular to cytoplasm) (COBALTt5)
   Co2+ [cytosol] <-> Co2+ [extracellular space]
   Genes: WP_047245370.1

10. Cytosine transport in via proton symport (CSNt2)
   Cytosine [extracellular space] + H+ [extracellular space] -> Cytosine [cytosol] + H+ [cytosol]

11. Copper export via ATPase (Cut1), EC 3.6.3.4
   ATP [cytosol] + Cu2+ [cytosol] + H2O [cytosol] -> ADP [cytosol] + H+ [cytosol] + Phosphate [cytosol] + Cu2+ [extracellular space]
   Genes: WP_047247310.1

12. Cytidine transport in via proton symport (CYTDt2)
   Cytidine [extracellular space] + H+ [extracellular space] -> Cytidine [cytosol] + H+ [cytosol]
   Genes: WP_047247582.1

13. Diacetyl transport out via proton antiport (DACTt3)
   H+ [extracellular space] + Diacetyl [cytosol] -> H+ [cytosol] + Diacetyl [extracellular space]

14. D-alanine transport via proton symport (DALAt2r)
   D-Alanine [extracellular space] + H+ [extracellular space] <-> D-Alanine [cytosol] + H+ [cytosol]
   Genes: WP_047244698.1 or WP_047247498.1

15. D-serine transport via proton symport (DSERt2)
   H+ [extracellular space] + D-Serine [extracellular space] <-> H+ [cytosol] + D-Serine [cytosol]
   Genes: WP_047247498.1

16. Iron (II) transport via ABC system (FE2abc)
   ATP [cytosol] + H2O [cytosol] + Fe2+ [extracellular space] -> ADP [cytosol] + Fe2+ [cytosol] + H+ [cytosol] + Phosphate [cytosol]
   Genes: WP_047246684.1 or WP_047247499.1

17. D-galactonate transport via proton symport, reversible (GALCTNt2r)
   D-Galactonate [extracellular space] + H+ [extracellular space] <-> D-Galactonate [cytosol] + H+ [cytosol]

18. D galactose transport in via proton symport (GALt2)
   D-Galactose [extracellular space] + H+ [extracellular space] -> D-Galactose [cytosol] + H+ [cytosol]
   Genes: WP_047247013.1

19. D-galacturonate transport via proton symport, reversible (GALURt2r)
   D-Galacturonate [extracellular space] + H+ [extracellular space] <-> D-Galacturonate [cytosol] + H+ [cytosol]
   Genes: WP_047247816.1

20. D-gluconate transport via proton symport, reversible (GLCNt2r)
   D-Gluconate [extracellular space] + H+ [extracellular space] <-> D-Gluconate [cytosol] + H+ [cytosol]
   Genes: WP_047246976.1 or WP_047247231.1

21. D-glucuronate transport via proton symport, reversible (GLCURt2r)
   D-Glucuronate [extracellular space] + H+ [extracellular space] <-> D-Glucuronate [cytosol] + H+ [cytosol]
   Genes: WP_047247816.1

22. Glucan transport via ATP transporter (GLUCAN2abc)
   ATP [cytosol] + H2O [cytosol] + Beta-1,3/1,4-glucan (Barley, n=6, Glc beta1->3,4 Glc) [extracellular space] -> ADP [cytosol] + H+ [cytosol] + Phosphate [cytosol] + Beta-1,3/1,4-glucan (Barley, n=6, Glc beta1->3,4 Glc) [cytosol]

23. Glucan transport via ATP transporter (GLUCANabc)
   ATP [cytosol] + H2O [cytosol] + Beta-1,3/1,4-glucan (Barley, n=4, Glc beta1->3,4 Glc) [extracellular space] -> ADP [cytosol] + H+ [cytosol] + Phosphate [cytosol] + Beta-1,3/1,4-glucan (Barley, n=4, Glc beta1->3,4 Glc) [cytosol]

24. L glutamate transport via proton symport  reversible (GLUt2r)
   L-Glutamate [extracellular space] + H+ [extracellular space] <-> L-Glutamate [cytosol] + H+ [cytosol]
   Genes: WP_047245215.1

25. Na+/glutamate symport (GLUt4)
   L-Glutamate [extracellular space] + Sodium [extracellular space] -> L-Glutamate [cytosol] + Sodium [cytosol]
   Genes: WP_047245215.1

26. Glycine betaine transport via proton symport, reversible (GLYBt2r)
   Glycine betaine [extracellular space] + H+ [extracellular space] <-> Glycine betaine [cytosol] + H+ [cytosol]

27. Glycerol transport via uniport (facilitated diffusion) (GLYCt1)
   Glycerol [extracellular space] -> Glycerol [cytosol]
   Genes: WP_047245975.1

28. Hexadecanoate transport via proton symport (HDCAt2pp)
   H+ [periplasm] + Hexadecanoate (n-C16:0) [periplasm] -> H+ [cytosol] + Hexadecanoate (n-C16:0) [cytosol]
   Genes: WP_047247764.1

29. L isoleucine reversible transport via proton symport (ILEt2r)
   H+ [extracellular space] + L-Isoleucine [extracellular space] <-> H+ [cytosol] + L-Isoleucine [cytosol]
   Genes: WP_047246782.1

30. Inositol transport in via proton symport (INSTt2)
   H+ [extracellular space] + Myo-Inositol [extracellular space] <-> H+ [cytosol] + Myo-Inositol [cytosol]

31. Potassium transport via uniport (facilitated diffusion) (Kt1)
   Potassium [extracellular space] -> Potassium [cytosol]
   Genes: WP_084696464.1

32. Lactose transport via PEP:Pyr PTS (LACpts)
   Phosphoenolpyruvate [cytosol] + Lactose [extracellular space] -> Pyruvate [cytosol] + Lactose-6-phosphate [cytosol]

33. L leucine reversible transport via proton symport (LEUt2r)
   H+ [extracellular space] + L-Leucine [extracellular space] <-> H+ [cytosol] + L-Leucine [cytosol]
   Genes: WP_047246782.1

34. L-leucine transport in via sodium symport (LEUt4rpp)
   L-Leucine [periplasm] + Sodium [periplasm] <-> L-Leucine [cytosol] + Sodium [cytosol]
   Genes: WP_047246782.1

35. L lysine transport out via proton antiport reversible (LYSt3r)
   L-Lysine [cytosol] + H+ [extracellular space] -> H+ [cytosol] + L-Lysine [extracellular space]
   Genes: WP_047247882.1

36. Malate HNa lactate antiporter (MALt10)
   L-Lactate [cytosol] + Sodium [cytosol] + 2 H+ [extracellular space] + L-Malate [extracellular space] -> 2 H+ [cytosol] + L-Malate [cytosol] + L-Lactate [extracellular space] + Sodium [extracellular space]
   Genes: WP_047245599.1

37. Maltose transport via ABC system (MALTabc), EC 3.6.3.19
   ATP [cytosol] + H2O [cytosol] + Maltose [extracellular space] -> ADP [cytosol] + H+ [cytosol] + Maltose [cytosol] + Phosphate [cytosol]

38. Magnesium transport in/out via permease (no H+) (MGt5)
   Magnesium [extracellular space] -> Magnesium [cytosol]
   Genes: WP_047245370.1 or WP_047246550.1

39. Manganese transport in via proton symport (MNt2)
   H+ [extracellular space] + Mn2+ [extracellular space] -> H+ [cytosol] + Mn2+ [cytosol]
   Genes: WP_047245572.1

40. Ammonia ireversible transport (periplasm) (NH4tpp_1)
   H+ [periplasm] + Ammonium [periplasm] -> H+ [cytosol] + Ammonium [cytosol]
   Genes: WP_047246053.1

41. Sulfate transport in via proton symport (SO4t2)
   H+ [extracellular space] + Sulfate [extracellular space] -> H+ [cytosol] + Sulfate [cytosol]
   Genes: WP_047246221.1 or WP_047247045.1 or WP_047247075.1

42. Spermidine transport via ABC system (SPMDabc), EC 3.6.3.31
   ATP [cytosol] + H2O [cytosol] + Spermidine [extracellular space] -> ADP [cytosol] + H+ [cytosol] + Phosphate [cytosol] + Spermidine [cytosol]

43. Sulfur diffusion (St)
   Sulfur [extracellular space] <-> Sulfur [cytosol]
   Genes: none (spontaneous)

44. Thymidine transport in via proton symport (THMDt2)
   H+ [extracellular space] + Thymidine [extracellular space] -> H+ [cytosol] + Thymidine [cytosol]
   Genes: WP_047247582.1

45. Trehalose  transport via ABC system (TREabc)
   ATP [cytosol] + H2O [cytosol] + Trehalose [extracellular space] -> ADP [cytosol] + H+ [cytosol] + Phosphate [cytosol] + Trehalose [cytosol]

46. Trehalose transport via PEP:Pyr PTS (TREpts), EC 2.7.1.69
   Phosphoenolpyruvate [cytosol] + Trehalose [extracellular space] -> Pyruvate [cytosol] + Alpha,alpha'-Trehalose 6-phosphate [cytosol]

47. L valine reversible transport via proton symport (VALt2r)
   H+ [extracellular space] + L-Valine [extracellular space] <-> H+ [cytosol] + L-Valine [cytosol]
   Genes: WP_047246782.1

48. D-xylose transport in via proton symport (XYLt2)
   H+ [extracellular space] + D-Xylose [extracellular space] -> H+ [cytosol] + D-Xylose [cytosol]
   Genes: WP_047247013.1

49. Zinc transport out via antiport (ZN2t4)
   Zinc [cytosol] + H+ [extracellular space] + Potassium [extracellular space] -> H+ [cytosol] + Potassium [cytosol] + Zinc [extracellular space]
   Genes: WP_047246895.1